MapMan bin: Nutrient uptake > metal homeostasis > iron > chelation-based strategy uptake > phytosiderophore biosynthesis
Species: Lactuca sativa
Database: MapMan bin assignment (PLAZA 5.0)
Identifier: 25.4.2.2.1
Parent bin: Nutrient uptake > metal homeostasis > iron > chelation-based strategy uptake
Child terms with annotated genes: Nutrient uptake > metal homeostasis > iron > chelation-based strategy uptake > phytosiderophore biosynthesis > nicotianamine synthase (4)

Nutrient uptake > metal homeostasis > iron > chelation-based strategy uptake > phytosiderophore biosynthesis > nicotianamine synthase (4):
- Lsat_1_v5_gn_5_104220
- Lsat_1_v5_gn_7_75020
- Lsat_1_v5_gn_7_75101
- Lsat_1_v5_gn_9_122141
